Secondary metabolism > terpenoids > methylerythritol phosphate (MEP) pathway > 1-deoxy-D-xylulose 5-phosphate synthase (DXS)
Zea mays, MapMan bin assignment (MapMan store resource 537)

Identifier: 9.1.2.2
Parent bin: Secondary metabolism > terpenoids > methylerythritol phosphate (MEP) pathway

Genes assigned to this bin (3):
- LOC606430 (deoxy xylulose synthase 2)
- LOC100384006 (uncharacterized LOC100384006)
- LOC606484 (deoxy xylulose synthase 1)
